EMBL GEMs Herbiconiux ginsengi CGMCC 4 3491: Fatty acid activation
Organism: Herbiconiux ginsengi CGMCC 4 3491
3 reactions and 2 genes.
The model file names no subsystems; reactions are grouped by the subsystem or pathway that their identifiers have in BiGG, VMH, KEGG or MetaCyc, so a group may be only a fragment of its pathway.

1. Fatty acid  CoA ligase  hexadecanoate, EC 6.2.1.3
   ATP + CoA + Hexadecanoate (n-C16:0) → AMP + Palmitoyl-CoA (n-C16:0CoA) + Diphosphate  (cytosol)
   Genes: WP_092553853.1 or WP_092557446.1

2. Fatty acid  CoA ligase  hexadecenoate
   ATP + CoA + Hexadecenoate (n-C16:1) → AMP + Hexadecenoyl-CoA (n-C16:1CoA) + Diphosphate  (cytosol)
   Genes: WP_092557446.1

3. Fatty acid  CoA ligase  octadecenoate
   ATP + CoA + Octadecenoate (n-C18:1) → AMP + Octadecenoyl-CoA (n-C18:1CoA) + Diphosphate  (cytosol)
   Genes: WP_092557446.1